MapMan bin: Carbohydrate metabolism > starch metabolism > biosynthesis > plastidial phosphoglucose isomerase
Species: Brassica oleracea
Database: MapMan bin assignment (PLAZA 5.0)
Identifier: 3.2.2.1
Parent bin: Carbohydrate metabolism > starch metabolism > biosynthesis

Genes assigned to this bin (2):
- BolC7t45864H
- BolC1t01923H
